D-alanine biosynthesis in Streptosporangium album

Class: Amino-acid biosynthesis. Proteins placed by automatic annotation (unreviewed entries).

Sub-pathway: D-alanine from L-alanine
Step 1 of 1: alanine racemase (EC 5.1.1.1). Genes: FHR32_003940 (A0A7W7RWW3)
  L-alanine = D-alanine [RHEA:20249]
